C1-metabolism > Methylenetetrahydrofolate dehydrogenase & Methenyltetrahydrofolate cyclohydrolase
Eucalyptus grandis, MapMan bin assignment (MapMan 3, Phytozome 201)

Identifier: 25.5
Parent bin: C1-metabolism

Genes assigned to this bin (7):
EUGRSUZ_E00183 EUGRSUZ_J01714 LOC104422245 LOC104422247 LOC104422249 LOC104426742 XM_030634226.1
